# Amino acid metabolism > biosynthesis > glutamate family > glutamate-derived amino acids > arginine > carbamoyl phosphate synthetase heterodimer

Organism: Capsicum annuum
Source: MapMan bin assignment (PLAZA 5.0)

Amino acid metabolism > biosynthesis > glutamate family > glutamate-derived amino acids > arginine > carbamoyl phosphate synthetase heterodimer > large subunit (1):
CAN.G1001.11

Amino acid metabolism > biosynthesis > glutamate family > glutamate-derived amino acids > arginine > carbamoyl phosphate synthetase heterodimer > small subunit (4):
- CAN.G1241.25
- CAN.G2021.3
- CAN.G479.50
- CAN.G816.23

Identifier: 4.1.1.1.2.1
Parent bin: Amino acid metabolism > biosynthesis > glutamate family > glutamate-derived amino acids > arginine
Child terms with annotated genes: Amino acid metabolism > biosynthesis > glutamate family > glutamate-derived amino acids > arginine > carbamoyl phosphate synthetase heterodimer > large subunit (1); Amino acid metabolism > biosynthesis > glutamate family > glutamate-derived amino acids > arginine > carbamoyl phosphate synthetase heterodimer > small subunit (4)
